One subsystem of AGORA2 Natranaerovirga pectinivora DSM 24629, a genome-scale metabolic model of Natranaerovirga pectinivora DSM 24629, version 2.01: 15 reactions and 17 genes.
Reactions are grouped by the subsystem they have in other AGORA2 strains.

1. cis-4-Hydroxy-D-proline:oxygen oxidoreductase (deaminating), EC 1.4.3.3
   cis-4-Hydroxy-D-proline + O2 => 1-Pyrroline-4-hydroxy-2-carboxylate + Hydrogen peroxide + proton  (cytoplasm)
   Genes: Natranaerovirga_pectinivora_DSM_24629__.RAST.CDS.655

2. 5-deoxyadenosine nuclosidase
   5-Deoxyadenosine + Water => 5-deoxyribose + Adenine  (cytoplasm)

3. acetylornithine transaminase, EC 2.6.1.11
   N(2)-acetyl-L-ornithine + 2-Oxoglutarate <=> 2-acetamido-5-oxopentanoate + L-glutamate  (cytoplasm)
   Genes: Natranaerovirga_pectinivora_DSM_24629__.RAST.CDS.912

4. glutamate 5-kinase, EC 2.7.2.11
   ATP + L-glutamate => ADP + L-Glutamate 5-phosphate  (cytoplasm)
   Genes: Natranaerovirga_pectinivora_DSM_24629__.RAST.CDS.365

5. Glutamate-5-semialdehyde dehydrogenase, reversible, EC 1.2.1.41
   L-Glutamate 5-phosphate + proton + Nicotinamide adenine dinucleotide phosphate - reduced <=> L-Glutamate 5-semialdehyde + Nicotinamide adenine dinucleotide phosphate + hydrogenphosphate  (cytoplasm)
   Genes: Natranaerovirga_pectinivora_DSM_24629__.RAST.CDS.370

6. ornithine transacetylase, EC 2.3.1.35
   N(2)-acetyl-L-ornithine + L-glutamate <=> N-acetyl-L-glutamate(2-) + Ornithine  (cytoplasm)
   Genes: Natranaerovirga_pectinivora_DSM_24629__.RAST.CDS.910

7. acetylglutamate kinase, EC 2.7.2.8
   N-acetyl-L-glutamate(2-) + ATP => N-acetyl-L-gamma-glutamyl phosphate(3-) + ADP  (cytoplasm)
   Genes: Natranaerovirga_pectinivora_DSM_24629__.RAST.CDS.911

8. Adenosylmethionine Decarboxylase, EC 4.1.1.50
   S-Adenosyl-L-methionine + proton => S-Adenosylmethioninamine + Carbon dioxide  (cytoplasm)
   Genes: Natranaerovirga_pectinivora_DSM_24629__.RAST.CDS.5

9. arginine decarboxylase, EC 4.1.1.19
   L-arginine + proton => agmatinium(2+) + Carbon dioxide  (cytoplasm)
   Genes: Natranaerovirga_pectinivora_DSM_24629__.RAST.CDS.2841 or Natranaerovirga_pectinivora_DSM_24629__.RAST.CDS.6

10. agmatinase, EC 3.5.3.11
   agmatinium(2+) + Water => Putrescine + Urea  (cytoplasm)
   Genes: Natranaerovirga_pectinivora_DSM_24629__.RAST.CDS.8

11. L-Erythro-4-Hydroxyglutamate:2-Oxoglutarate Aminotransferase, EC 2.6.1.1
   2-Oxoglutarate + erythro-4-hydroxy-L-glutamate(1-) => 4-hydroxy-2-oxoglutarate(2-) + L-glutamate  (cytoplasm)
   Genes: Natranaerovirga_pectinivora_DSM_24629__.RAST.CDS.622 or Natranaerovirga_pectinivora_DSM_24629__.RAST.CDS.1615 or Natranaerovirga_pectinivora_DSM_24629__.RAST.CDS.438 or Natranaerovirga_pectinivora_DSM_24629__.RAST.CDS.2702

12. 2-dehydro-3-deoxy-phosphogluconate aldolase, EC 4.1.2.14
   4-hydroxy-2-oxoglutarate(2-) <=> glyoxylate + Pyruvate  (cytoplasm)
   Genes: Natranaerovirga_pectinivora_DSM_24629__.RAST.CDS.2326 and Natranaerovirga_pectinivora_DSM_24629__.RAST.CDS.2326

13. methylthioadenosine nucleosidase, EC 3.2.2.16
   5-Methylthioadenosine + Water => 5-Methylthio-D-ribose + Adenine  (cytoplasm)
   Genes: Natranaerovirga_pectinivora_DSM_24629__.RAST.CDS.2656 and Natranaerovirga_pectinivora_DSM_24629__.RAST.CDS.2656

14. L-ProlineNADP+ 5-oxidoreductase, EC 1.5.1.2
   Nicotinamide adenine dinucleotide phosphate + L-proline <=> 1-Pyrroline-5-carboxylate + 2 proton + Nicotinamide adenine dinucleotide phosphate - reduced  (cytoplasm)
   Genes: Natranaerovirga_pectinivora_DSM_24629__.RAST.CDS.1613

15. L-ProlineNAD+ 5-Oxidoreductase, EC 1.5.1.2, 1.5.99.8
   Nicotinamide adenine dinucleotide + L-proline => 1-Pyrroline-5-carboxylate + 2 proton + Nicotinamide adenine dinucleotide - reduced  (cytoplasm)
   Genes: Natranaerovirga_pectinivora_DSM_24629__.RAST.CDS.1613

Subsystem: Arginine and proline metabolism